# Alanine, aspartate and glutamate metabolism - Dietzia timorensis
KEGG pathway dtm00250
Organism: Dietzia timorensis (Prokaryotes > Bacteria > Actinomycetota > Dietzia)
Projected from a reference pathway through KEGG orthologs, so not all of it need apply to this organism.
Class: Metabolism > Amino acid metabolism

## GABA (gamma-Aminobutyrate) shunt (module M00027, partly present)
1) L-Glutamate => 4-Aminobutanoate. Reaction R00261. No gene is listed for this step.
2) 4-Aminobutanoate <=> Succinate semialdehyde. 4-Aminobutanoate + 2-Oxoglutarate <=> Succinate semialdehyde + L-Glutamate (R01648, EC 2.6.1.19). Catalysed by 4-aminobutyrate aminotransferase: BJL86_3197.
3) Succinate semialdehyde => Succinate. Succinate semialdehyde + NAD+ + H2O <=> Succinate + NADH + H+ (R00713, EC 1.2.1.16). Catalysed by succinate-semialdehyde dehydrogenase / glutarate-semialdehyde dehydrogenase: BJL86_0115, BJL86_0184, BJL86_3195. Alternatively: Succinate semialdehyde + NADP+ + H2O <=> Succinate + NADPH + H+ (R00714, EC 1.2.1.16, 1.2.1.79). Catalysed by succinate-semialdehyde dehydrogenase / glutarate-semialdehyde dehydrogenase: BJL86_0115, BJL86_0184, BJL86_3195.

## Further reactions
* L-Glutamate <=> Ammonia + 2-Oxoglutarate. L-Glutamate + NAD+ + H2O <=> 2-Oxoglutarate + Ammonia + NADH + H+ (R00243, EC 1.4.1.3). Catalysed by glutamate dehydrogenase (NAD(P)+): BJL86_3201.
* L-Glutamate <=> Ammonia + 2-Oxoglutarate. L-Glutamate + NADP+ + H2O <=> 2-Oxoglutarate + Ammonia + NADPH + H+ (R00248, EC 1.4.1.13, 1.4.1.3, 1.4.1.4). Catalysed by glutamate dehydrogenase (NAD(P)+): BJL86_3201; glutamate dehydrogenase (NADP+): BJL86_1517; glutamate synthase (NADPH) large chain: BJL86_0175; glutamate synthase (NADPH) small chain: BJL86_0176.
* L-Glutamine + 2-Oxoglutarate => L-Glutamate. 2 L-Glutamate + NADP+ <=> L-Glutamine + 2-Oxoglutarate + NADPH + H+ (R00114, EC 1.4.1.13). Catalysed by glutamate synthase (NADPH) large chain: BJL86_0175; glutamate synthase (NADPH) small chain: BJL86_0176.
* L-Glutamate => L-Glutamine. ATP + L-Glutamate + Ammonia <=> ADP + Orthophosphate + L-Glutamine (R00253, EC 6.3.1.2). Catalysed by glutamine synthetase: BJL86_1308, BJL86_1325.
* L-Glutamine => Ammonia + L-Glutamate. L-Glutamine + H2O <=> L-Glutamate + Ammonia (R00256, EC 3.5.1.2, 6.3.5.5). Catalysed by glutaminase: BJL86_1274; carbamoyl-phosphate synthase large subunit: BJL86_1723; carbamoyl-phosphate synthase small subunit: BJL86_1724; phosphoribosylformylglycinamidine synthase subunit PurQ / glutaminase: BJL86_0777.
* L-Glutamine => Carbamoyl phosphate. 2 ATP + L-Glutamine + HCO3- + H2O <=> 2 ADP + Orthophosphate + L-Glutamate + Carbamoyl phosphate (R00575, EC 6.3.5.5). Catalysed by carbamoyl-phosphate synthase large subunit: BJL86_1723; carbamoyl-phosphate synthase small subunit: BJL86_1724.
* L-Glutamine => D-Glucosamine 6-phosphate. L-Glutamine + D-Fructose 6-phosphate <=> L-Glutamate + D-Glucosamine 6-phosphate (R00768, EC 2.6.1.16). Catalysed by glutamine---fructose-6-phosphate transaminase (isomerizing): BJL86_0899.
* L-Glutamine => 5-Phosphoribosylamine. 5-Phosphoribosylamine + Diphosphate + L-Glutamate <=> L-Glutamine + 5-Phospho-alpha-D-ribose 1-diphosphate + H2O (R01072, EC 2.4.2.14). Catalysed by amidophosphoribosyltransferase: BJL86_0781.
* L-Alanine <=> Pyruvate. L-Alanine + 2-Oxoglutarate <=> Pyruvate + L-Glutamate (R00258, EC 2.6.1.2). Catalysed by alanine-synthesizing transaminase: BJL86_2700, BJL86_2938.
* L-Asparagine => L-Aspartate. L-Asparagine + H2O <=> L-Aspartate + Ammonia (R00485, EC 3.5.1.1). Catalysed by L-asparaginase: BJL86_1395.
* L-Aspartate => Fumarate. L-Aspartate <=> Fumarate + Ammonia (R00490, EC 4.3.1.1). Catalysed by aspartate ammonia-lyase: BJL86_3157.
* L-Aspartate <=> D-Aspartate (R00491, EC 5.1.1.13). Catalysed by aspartate racemase: BJL86_3327.
* L-Aspartate <=> L-Asparagine. ATP + L-Aspartate + L-Glutamine + H2O <=> AMP + Diphosphate + L-Asparagine + L-Glutamate (R00578, EC 6.3.5.4). Catalysed by asparagine synthase (glutamine-hydrolysing): BJL86_1344, BJL86_3248.
* L-Aspartate => N6-(1,2-Dicarboxyethyl)-AMP. GTP + IMP + L-Aspartate <=> GDP + Orthophosphate + N6-(1,2-Dicarboxyethyl)-AMP (R01135, EC 6.3.4.4). Catalysed by adenylosuccinate synthase: BJL86_2868.
* N6-(1,2-Dicarboxyethyl)-AMP => Fumarate. N6-(1,2-Dicarboxyethyl)-AMP <=> Fumarate + AMP (R01083, EC 4.3.2.2). Catalysed by adenylosuccinate lyase: BJL86_0767.
* L-Aspartate => N-Carbamoyl-L-aspartate. Carbamoyl phosphate + L-Aspartate <=> Orthophosphate + N-Carbamoyl-L-aspartate (R01397, EC 2.1.3.2). Catalysed by aspartate carbamoyltransferase catalytic subunit: BJL86_1727.
* L-Aspartate => N-(L-Arginino)succinate. ATP + L-Citrulline + L-Aspartate <=> AMP + Diphosphate + N-(L-Arginino)succinate (R01954, EC 6.3.4.5). Catalysed by argininosuccinate synthase: BJL86_1484.
* N-(L-Arginino)succinate => Fumarate. N-(L-Arginino)succinate <=> Fumarate + L-Arginine (R01086, EC 4.3.2.1). Catalysed by argininosuccinate lyase: BJL86_1485.
